Solute transport > primary active transport > P-type ATPase superfamily > P2 family
Triticum dicoccoides, MapMan bin assignment (PLAZA 5.0)

Identifier: 24.1.2.2
Parent bin: Solute transport > primary active transport > P-type ATPase superfamily
Child terms with annotated genes: Solute transport > primary active transport > P-type ATPase superfamily > P2 family > P2A-type calcium cation-transporting ATPase (ECA) (6); Solute transport > primary active transport > P-type ATPase superfamily > P2 family > P2B-type calcium cation-transporting ATPase (ACA) (24)

Solute transport > primary active transport > P-type ATPase superfamily > P2 family > P2A-type calcium cation-transporting ATPase (ECA) (6):
- TRIDC4AG039700
- TRIDC4BG009560
- LOC119285322 (calcium-transporting ATPase 4, endoplasmic reticulum-type-like)
- LOC119361581 (calcium-transporting ATPase 4, endoplasmic reticulum-type-like)
- LOC119318625 (calcium-transporting ATPase 4, endoplasmic reticulum-type-like)
- LOC119290775 (calcium-transporting ATPase 4, endoplasmic reticulum-type-like)

Solute transport > primary active transport > P-type ATPase superfamily > P2 family > P2B-type calcium cation-transporting ATPase (ACA) (24):
- LOC119273402 (calcium-transporting ATPase 1, plasma membrane-type-like)
- LOC119282278 (calcium-transporting ATPase 1, plasma membrane-type)
- LOC119284835 (calcium-transporting ATPase 10, plasma membrane-type-like)
- LOC119285022 (probable calcium-transporting ATPase 6, plasma membrane-type)
- LOC119286625 (calcium-transporting ATPase 3, plasma membrane-type-like)
- LOC119286782 (calcium-transporting ATPase 7, plasma membrane-type-like)
- LOC119291312 (calcium-transporting ATPase 2, plasma membrane-type-like)
- LOC119300849 (probable calcium-transporting ATPase 8, plasma membrane-type)
- LOC119307602 (calcium-transporting ATPase 10, plasma membrane-type)
- LOC119332235 (calcium-transporting ATPase 5, plasma membrane-type-like)
- LOC119342154 (calcium-transporting ATPase 5, plasma membrane-type-like)
- LOC119348976 (calcium-transporting ATPase 7, plasma membrane-type-like)
- TRIDC1BG007040
- TRIDC1BG052720
- TRIDC1BG056190
- TRIDC2AG062320
- TRIDC2BG066240
- TRIDC4BG012490
- TRIDC5AG010460
- TRIDC5AG041590
- TRIDC5BG024100
- TRIDC5BG045550
- TRIDC6AG021190
- TRIDC6BG027060
